Pyrimidine metabolism in Saccharomyces eubayanus
Subsystem of ecModel_batch_curated (Yeast-Species-GEMs, ec_Saccharomyces_eubayanus_GEM), a genome-scale metabolic model of Saccharomyces eubayanus. It holds 91 reactions and 30 genes.

reaction | equation | compartment | EC | gene rule | PMID
r_0227: ATPase, cytosolic | ATP [cytoplasm] + H2O [cytoplasm] -> ADP [cytoplasm] + H+ [extracellular] + phosphate [cytoplasm] | several | 3.6.1.5, 3.6.3.6 | A0A0L8RKD7_SACEU | -
r_0250: carbamoyl-phosphate synthase (glutamine-hydrolysing) | 2 ATP + bicarbonate + H2O + L-glutamine -> 2 ADP + carbamoyl phosphate + 2 H+ + L-glutamate + phosphate | cytoplasm | 2.1.3.2, 6.3.5.5 | (A0A0L8RGC8_SACEU and A0A0L8RBN7_SACEU) or (A0A0L8RGY9_SACEU and A0A0L8RBN7_SACEU) | -
r_0214: aspartate carbamoyltransferase | carbamoyl phosphate + L-aspartate -> H+ + N-carbamoyl-L-aspartate + phosphate | cytoplasm | 2.1.3.2, 6.3.5.5 | A0A0L8RGC8_SACEU or A0A0L8RGY9_SACEU | -
r_0349_REV: dihydroorotase (reversible) | H+ + N-carbamoyl-L-aspartate -> (S)-dihydroorotate + H2O | cytoplasm | 3.5.2.3 | A0A0L8RFB9_SACEU | -
r_0349: dihydroorotase | (S)-dihydroorotate + H2O -> H+ + N-carbamoyl-L-aspartate | cytoplasm | 3.5.2.3 | A0A0L8RFB9_SACEU | -
r_0453No1: dihydoorotic acid dehydrogenase (No1) | (S)-dihydroorotate + fumarate + 3.268e-05 prot_A0A0L8RFY9 -> orotate + succinate | cytoplasm | - | A0A0L8RFY9_SACEU | -
r_0820_REV: orotate phosphoribosyltransferase (reversible) | orotate + PRPP -> diphosphate + orotidine 5'-(dihydrogen phosphate) | cytoplasm | 2.4.2.10 | A0A0L8RDS3_SACEU or A0A0L8RCS0_SACEU | -
r_0820: orotate phosphoribosyltransferase | diphosphate + orotidine 5'-(dihydrogen phosphate) -> orotate + PRPP | cytoplasm | 2.4.2.10 | A0A0L8RDS3_SACEU or A0A0L8RCS0_SACEU | -
r_1074: uracil phosphoribosyltransferase | PRPP + uracil -> diphosphate + UMP | cytoplasm | 2.4.2.9 | A0A0L8RID8_SACEU | -
r_0821No1: orotidine-5'-phosphate decarboxylase (No1) | H+ + orotidine 5'-(dihydrogen phosphate) + 4.8733e-07 prot_A0A0L8RKF9 -> CO2 + UMP | cytoplasm | - | A0A0L8RKF9_SACEU | -
r_0318: cytosine deaminase | cytosine + H+ + H2O -> ammonium + uracil | cytoplasm | 3.5.4.1 | A0A0L8RAZ4_SACEU | -
r_0788: nucleoside diphosphatase | ADP + H2O -> AMP + H+ + phosphate | cytoplasm | 3.6.1.5 | A0A0L8RKD7_SACEU | -
r_0789: nucleoside diphosphatase | GDP + H2O -> GMP + H+ + phosphate | cytoplasm | 3.6.1.5 | A0A0L8RKD7_SACEU | -
r_0790: nucleoside diphosphatase | H2O + UDP -> H+ + phosphate + UMP | cytoplasm | 3.6.1.5 | A0A0L8RKD7_SACEU | -
r_0804: nucleoside triphosphatase | GTP + H2O -> GDP + H+ + phosphate | cytoplasm | 3.6.1.5 | A0A0L8RFU6_SACEU or A0A0L8RKD7_SACEU or A0A0L8RP96_SACEU or A0A0L8RE54_SACEU | -
r_4045: uridine hydrolase | H2O + uridine -> D-ribose + uracil | cytoplasm | 3.2.2.3 | A0A0L8RPK1_SACEU | -
r_0315No1: cytidine kinase (GTP) (No1) | cytidine + GTP + 8.6806e-05 prot_A0A0L8RCK7 -> CMP + GDP + H+ | cytoplasm | - | A0A0L8RCK7_SACEU | -
r_0800No1: nucleoside diphosphate kinase (No1) | ATP + GDP + 1.3323e-07 prot_A0A0L8RFN4 -> ADP + GTP | cytoplasm | - | A0A0L8RFN4_SACEU | -
r_0811No1: nucleoside-diphosphate kinase (ATP:UDP) (No1) | ATP + UDP + 1.3323e-07 prot_A0A0L8RFN4 -> ADP + UTP | cytoplasm | - | A0A0L8RFN4_SACEU | -
r_0805: nucleoside triphosphatase | H2O + UTP -> H+ + phosphate + UDP | cytoplasm | 3.6.1.5 | A0A0L8RKD7_SACEU | -
arm_r_0306: CTP synthase (glutamine) (arm) | ATP + H2O + L-glutamine + UTP -> pmet_r_0306 | cytoplasm | - | A0A0L8RGV2_SACEU or A0A0L8RMX4_SACEU | -
r_0306No1: CTP synthase (glutamine) (No1) | pmet_r_0306 + 4.5687e-05 prot_A0A0L8RGV2 -> ADP + CTP + 2 H+ + L-glutamate + phosphate | cytoplasm | - | A0A0L8RGV2_SACEU | -
r_0806: nucleoside triphosphatase | CTP + H2O -> CDP + H+ + phosphate | cytoplasm | 3.6.1.5 | A0A0L8RKD7_SACEU | -
r_0792: nucleoside diphosphatase | CDP + H2O -> CMP + H+ + phosphate | cytoplasm | 3.6.1.5 | A0A0L8RKD7_SACEU | -
r_0795No1: nucleoside diphosphate kinase (No1) | ATP + CDP + 1.3323e-07 prot_A0A0L8RFN4 -> ADP + CTP | cytoplasm | - | A0A0L8RFN4_SACEU | -
arm_r_0976: ribonucleotide reductase (arm) | CDP + TRX1 -> pmet_r_0976 | cytoplasm | - | A0A0L8RKP0_SACEU or A0A0L8RK19_SACEU or A0A0L8RHA0_SACEU or A0A0L8RI34_SACEU | -
r_0976No1: ribonucleotide reductase (No1) | 0.00095785 prot_A0A0L8RKP0 + pmet_r_0976 -> dCDP + H2O + TRX1 disulphide | cytoplasm | - | A0A0L8RKP0_SACEU | -
r_0797No1: nucleoside diphosphate kinase (No1) | ATP + dCDP + 1.3323e-07 prot_A0A0L8RFN4 -> ADP + dCTP | cytoplasm | - | A0A0L8RFN4_SACEU | -
r_0327: dCTP deaminase | dCTP + H+ + H2O -> ammonium + dUTP | cytoplasm | 3.5.4.12 | A0A0L8RIE8_SACEU | -
r_0803_REVNo1: nucleoside diphosphate kinase (reversible) (No1) | ADP + dUTP + 2.0886e-05 prot_A0A0L8RFN4 -> ATP + dUDP | cytoplasm | - | A0A0L8RFN4_SACEU | -
r_0803No1: nucleoside diphosphate kinase (No1) | ATP + dUDP + 1.3323e-07 prot_A0A0L8RFN4 -> ADP + dUTP | cytoplasm | - | A0A0L8RFN4_SACEU | -
r_0976No2: ribonucleotide reductase (No2) | 0.00095785 prot_A0A0L8RK19 + pmet_r_0976 -> dCDP + H2O + TRX1 disulphide | cytoplasm | - | A0A0L8RK19_SACEU | -
r_0976No3: ribonucleotide reductase (No3) | 0.00095785 prot_A0A0L8RHA0 + pmet_r_0976 -> dCDP + H2O + TRX1 disulphide | cytoplasm | - | A0A0L8RHA0_SACEU | -
r_0976No4: ribonucleotide reductase (No4) | 0.00095785 prot_A0A0L8RI34 + pmet_r_0976 -> dCDP + H2O + TRX1 disulphide | cytoplasm | - | A0A0L8RI34_SACEU | -
r_0306No2: CTP synthase (glutamine) (No2) | pmet_r_0306 + 4.5687e-05 prot_A0A0L8RMX4 -> ADP + CTP + 2 H+ + L-glutamate + phosphate | cytoplasm | - | A0A0L8RMX4_SACEU | -
arm_r_0307: CTP synthase (NH3) (arm) | ammonium + ATP + UTP -> pmet_r_0307 | cytoplasm | - | A0A0L8RGV2_SACEU or A0A0L8RMX4_SACEU | -
r_0307No1: CTP synthase (NH3) (No1) | 4.5687e-05 prot_A0A0L8RGV2 + pmet_r_0307 -> ADP + CTP + 2 H+ + phosphate | cytoplasm | - | A0A0L8RGV2_SACEU | -
r_0307No2: CTP synthase (NH3) (No2) | 4.5687e-05 prot_A0A0L8RMX4 + pmet_r_0307 -> ADP + CTP + 2 H+ + phosphate | cytoplasm | - | A0A0L8RMX4_SACEU | -
r_0943No1: purine-nucleoside phosphorylase (No1) | nicotinamide ribose + phosphate + 4.9603e-06 prot_A0A0L8REU9 + 4.9603e-06 prot_A0A0L8REN9 + 4.9603e-06 prot_A0A0L8RPK1 -> alpha-D-ribose 1-phosphate(2-) + H+ + nicotinamide | cytoplasm | - | A0A0L8RPK1_SACEU and A0A0L8REU9_SACEU and A0A0L8REN9_SACEU | -
r_0949_REVNo1: guanosine phosphorylase (reversible) (No1) | alpha-D-ribose 1-phosphate(2-) + guanine + 1.7581e-06 prot_A0A0L8REN9 -> guanosine + phosphate | cytoplasm | - | A0A0L8REN9_SACEU | -
r_0949No1: guanosine phosphorylase (No1) | guanosine + phosphate + 4.7081e-06 prot_A0A0L8REN9 -> alpha-D-ribose 1-phosphate(2-) + guanine | cytoplasm | - | A0A0L8REN9_SACEU | -
r_0951_REVNo1: inosine phosphorylase (reversible) (No1) | alpha-D-ribose 1-phosphate(2-) + hypoxanthine + 2.1872e-06 prot_A0A0L8REN9 -> inosine + phosphate | cytoplasm | - | A0A0L8REN9_SACEU | -
r_0951No1: inosine phosphorylase (No1) | inosine + phosphate + 2.3343e-06 prot_A0A0L8REN9 -> alpha-D-ribose 1-phosphate(2-) + hypoxanthine | cytoplasm | - | A0A0L8REN9_SACEU | -
arm_r_0974: ribonucleotide reductase (arm) | ADP + TRX1 -> pmet_r_0974 | cytoplasm | - | A0A0L8RKP0_SACEU or A0A0L8RK19_SACEU or A0A0L8RHA0_SACEU or A0A0L8RI34_SACEU | -
r_0974No1: ribonucleotide reductase (No1) | pmet_r_0974 + 0.00095785 prot_A0A0L8RKP0 -> dADP + H2O + TRX1 disulphide | cytoplasm | - | A0A0L8RKP0_SACEU | -
r_0796No1: nucleoside diphosphate kinase (No1) | ATP + dADP + 1.3323e-07 prot_A0A0L8RFN4 -> ADP + dATP | cytoplasm | - | A0A0L8RFN4_SACEU | -
r_0974No2: ribonucleotide reductase (No2) | pmet_r_0974 + 0.00095785 prot_A0A0L8RK19 -> dADP + H2O + TRX1 disulphide | cytoplasm | - | A0A0L8RK19_SACEU | -
r_0974No3: ribonucleotide reductase (No3) | pmet_r_0974 + 0.00095785 prot_A0A0L8RHA0 -> dADP + H2O + TRX1 disulphide | cytoplasm | - | A0A0L8RHA0_SACEU | -
r_0974No4: ribonucleotide reductase (No4) | pmet_r_0974 + 0.00095785 prot_A0A0L8RI34 -> dADP + H2O + TRX1 disulphide | cytoplasm | - | A0A0L8RI34_SACEU | -
arm_r_0975: ribonucleotide reductase (arm) | ADP + TRX1 -> pmet_r_0975 | nucleus | - | A0A0L8RKP0_SACEU or A0A0L8RK19_SACEU or A0A0L8RHA0_SACEU or A0A0L8RI34_SACEU | -
r_0975No1: ribonucleotide reductase (No1) | 0.00095785 prot_A0A0L8RKP0 [cytoplasm] + pmet_r_0975 [nucleus] -> dADP [nucleus] + H2O [nucleus] + TRX1 disulphide [nucleus] | several | - | A0A0L8RKP0_SACEU | -
r_0975No2: ribonucleotide reductase (No2) | 0.00095785 prot_A0A0L8RK19 [cytoplasm] + pmet_r_0975 [nucleus] -> dADP [nucleus] + H2O [nucleus] + TRX1 disulphide [nucleus] | several | - | A0A0L8RK19_SACEU | -
r_0975No3: ribonucleotide reductase (No3) | 0.00095785 prot_A0A0L8RHA0 [cytoplasm] + pmet_r_0975 [nucleus] -> dADP [nucleus] + H2O [nucleus] + TRX1 disulphide [nucleus] | several | - | A0A0L8RHA0_SACEU | -
r_0975No4: ribonucleotide reductase (No4) | 0.00095785 prot_A0A0L8RI34 [cytoplasm] + pmet_r_0975 [nucleus] -> dADP [nucleus] + H2O [nucleus] + TRX1 disulphide [nucleus] | several | - | A0A0L8RI34_SACEU | -
arm_r_0977: ribonucleotide reductase (arm) | CDP + TRX1 -> pmet_r_0977 | nucleus | - | A0A0L8RKP0_SACEU or A0A0L8RK19_SACEU or A0A0L8RHA0_SACEU or A0A0L8RI34_SACEU | -
r_0977No1: ribonucleotide reductase (No1) | 0.00095785 prot_A0A0L8RKP0 [cytoplasm] + pmet_r_0977 [nucleus] -> dCDP [nucleus] + H2O [nucleus] + TRX1 disulphide [nucleus] | several | - | A0A0L8RKP0_SACEU | -
r_0977No2: ribonucleotide reductase (No2) | 0.00095785 prot_A0A0L8RK19 [cytoplasm] + pmet_r_0977 [nucleus] -> dCDP [nucleus] + H2O [nucleus] + TRX1 disulphide [nucleus] | several | - | A0A0L8RK19_SACEU | -
r_0977No3: ribonucleotide reductase (No3) | 0.00095785 prot_A0A0L8RHA0 [cytoplasm] + pmet_r_0977 [nucleus] -> dCDP [nucleus] + H2O [nucleus] + TRX1 disulphide [nucleus] | several | - | A0A0L8RHA0_SACEU | -
r_0977No4: ribonucleotide reductase (No4) | 0.00095785 prot_A0A0L8RI34 [cytoplasm] + pmet_r_0977 [nucleus] -> dCDP [nucleus] + H2O [nucleus] + TRX1 disulphide [nucleus] | several | - | A0A0L8RI34_SACEU | -
arm_r_0978: ribonucleotide reductase (arm) | GDP + TRX1 -> pmet_r_0978 | cytoplasm | - | A0A0L8RKP0_SACEU or A0A0L8RK19_SACEU or A0A0L8RHA0_SACEU or A0A0L8RI34_SACEU | -
r_0978No1: ribonucleotide reductase (No1) | 0.00095785 prot_A0A0L8RKP0 + pmet_r_0978 -> dGDP + H2O + TRX1 disulphide | cytoplasm | - | A0A0L8RKP0_SACEU | -
r_0798No1: nucleoside diphosphate kinase (No1) | ATP + dGDP + 1.3323e-07 prot_A0A0L8RFN4 -> ADP + dGTP | cytoplasm | - | A0A0L8RFN4_SACEU | -
r_0978No2: ribonucleotide reductase (No2) | 0.00095785 prot_A0A0L8RK19 + pmet_r_0978 -> dGDP + H2O + TRX1 disulphide | cytoplasm | - | A0A0L8RK19_SACEU | -
r_0978No3: ribonucleotide reductase (No3) | 0.00095785 prot_A0A0L8RHA0 + pmet_r_0978 -> dGDP + H2O + TRX1 disulphide | cytoplasm | - | A0A0L8RHA0_SACEU | -
r_0978No4: ribonucleotide reductase (No4) | 0.00095785 prot_A0A0L8RI34 + pmet_r_0978 -> dGDP + H2O + TRX1 disulphide | cytoplasm | - | A0A0L8RI34_SACEU | -
arm_r_0979: ribonucleotide reductase (arm) | GDP + TRX1 -> pmet_r_0979 | nucleus | - | A0A0L8RKP0_SACEU or A0A0L8RK19_SACEU or A0A0L8RHA0_SACEU or A0A0L8RI34_SACEU | -
r_0979No1: ribonucleotide reductase (No1) | 0.00095785 prot_A0A0L8RKP0 [cytoplasm] + pmet_r_0979 [nucleus] -> dGDP [nucleus] + H2O [nucleus] + TRX1 disulphide [nucleus] | several | - | A0A0L8RKP0_SACEU | -
r_0979No2: ribonucleotide reductase (No2) | 0.00095785 prot_A0A0L8RK19 [cytoplasm] + pmet_r_0979 [nucleus] -> dGDP [nucleus] + H2O [nucleus] + TRX1 disulphide [nucleus] | several | - | A0A0L8RK19_SACEU | -
r_0979No3: ribonucleotide reductase (No3) | 0.00095785 prot_A0A0L8RHA0 [cytoplasm] + pmet_r_0979 [nucleus] -> dGDP [nucleus] + H2O [nucleus] + TRX1 disulphide [nucleus] | several | - | A0A0L8RHA0_SACEU | -
r_0979No4: ribonucleotide reductase (No4) | 0.00095785 prot_A0A0L8RI34 [cytoplasm] + pmet_r_0979 [nucleus] -> dGDP [nucleus] + H2O [nucleus] + TRX1 disulphide [nucleus] | several | - | A0A0L8RI34_SACEU | -
arm_r_1077: uridine kinase (ATP:uridine) (arm) | ATP + uridine -> pmet_r_1077 | cytoplasm | - | A0A0L8RMU8_SACEU or A0A0L8RCK7_SACEU | -
r_1077No1: uridine kinase (ATP:uridine) (No1) | pmet_r_1077 + 8.6806e-05 prot_A0A0L8RMU8 -> ADP + H+ + UMP | cytoplasm | - | A0A0L8RMU8_SACEU | -
r_1077No2: uridine kinase (ATP:uridine) (No2) | 8.6806e-05 prot_A0A0L8RCK7 + pmet_r_1077 -> ADP + H+ + UMP | cytoplasm | - | A0A0L8RCK7_SACEU | -
arm_r_1078: uridine kinase (GTP:uridine) (arm) | GTP + uridine -> pmet_r_1078 | cytoplasm | - | A0A0L8RMU8_SACEU or A0A0L8RCK7_SACEU | -
r_1078No1: uridine kinase (GTP:uridine) (No1) | 8.6806e-05 prot_A0A0L8RMU8 + pmet_r_1078 -> GDP + H+ + UMP | cytoplasm | - | A0A0L8RMU8_SACEU | -
r_1078No2: uridine kinase (GTP:uridine) (No2) | 8.6806e-05 prot_A0A0L8RCK7 + pmet_r_1078 -> GDP + H+ + UMP | cytoplasm | - | A0A0L8RCK7_SACEU | -
r_0326: dCMP deaminase | dCMP + H+ + H2O -> ammonium + dUMP | cytoplasm | 3.5.4.12 | A0A0L8RIE8_SACEU | -
r_1045: thymidylate synthase | 5,10-methylenetetrahydrofolate + dUMP -> dihydrofolic acid + dTMP | cytoplasm | 2.1.1.45 | Saccharomyces_eubayanus@Seq_442 | -
r_0363: dTMP kinase | ATP + dTMP -> ADP + dTDP | cytoplasm | 2.7.4.9 | A0A0L8RH23_SACEU | -
r_0799No1: nucleoside diphosphate kinase (No1) | ATP + dTDP + 2.0886e-05 prot_A0A0L8RFN4 -> ADP + dTTP | cytoplasm | - | A0A0L8RFN4_SACEU | -
r_0326_REV: dCMP deaminase (reversible) | ammonium + dUMP -> dCMP + H+ + H2O | cytoplasm | 3.5.4.12 | A0A0L8RIE8_SACEU | -
r_0676: L-allo-threonine dehydrogenase | L-allothreonine + NADP(+) -> H+ + L-2-amino-3-oxobutanoate + NADPH | cytoplasm | 1.1.1.381 | A0A0L8REA5_SACEU | -
r_0676_REV: L-allo-threonine dehydrogenase (reversible) | H+ + L-2-amino-3-oxobutanoate + NADPH -> L-allothreonine + NADP(+) | cytoplasm | 1.1.1.381 | A0A0L8REA5_SACEU | -
r_0690: L-serine dehydrogenase | L-serine + NADP(+) -> H+ + L-alpha-formylglycine + NADPH | cytoplasm | 1.1.1.381 | A0A0L8REA5_SACEU | -
r_0793: nucleoside diphosphatase | H2O + IDP -> H+ + IMP + phosphate | cytoplasm | 3.6.1.5 | A0A0L8RKD7_SACEU | -
r_0807: nucleoside triphosphatase | H2O + ITP -> H+ + IDP + phosphate | cytoplasm | 3.6.1.5 | A0A0L8RKD7_SACEU | -
r_0801No1: nucleoside diphosphate kinase (No1) | ATP + IDP + 1.3323e-07 prot_A0A0L8RFN4 -> ADP + ITP | cytoplasm | - | A0A0L8RFN4_SACEU | -
r_0802No1: nucleoside diphosphate kinase (No1) | ATP + dIDP + 1.3323e-07 prot_A0A0L8RFN4 -> ADP + dITP | cytoplasm | - | A0A0L8RFN4_SACEU | -
r_0802_REVNo1: nucleoside diphosphate kinase (reversible) (No1) | ADP + dITP + 2.0886e-05 prot_A0A0L8RFN4 -> ATP + dIDP | cytoplasm | - | A0A0L8RFN4_SACEU | -
r_0950No1: guanosine phosphorylase (No1) | guanosine [mitochondrion] + phosphate [mitochondrion] + 4.7081e-06 prot_A0A0L8REN9 [cytoplasm] -> alpha-D-ribose 1-phosphate(2-) [mitochondrion] + guanine [mitochondrion] | several | - | A0A0L8REN9_SACEU | -
r_0950_REVNo1: guanosine phosphorylase (reversible) (No1) | alpha-D-ribose 1-phosphate(2-) [mitochondrion] + guanine [mitochondrion] + 1.7581e-06 prot_A0A0L8REN9 [cytoplasm] -> guanosine [mitochondrion] + phosphate [mitochondrion] | several | - | A0A0L8REN9_SACEU | -